# Biosynthesis of unsaturated fatty acids - Purpureocillium lilacinum
KEGG pathway plj01040
Organism: Purpureocillium lilacinum (Eukaryotes > Fungi > Ascomycetes > Sordariomycetes)
Derived from the reference map by orthology, which does not show that the pathway is active here.
Class: Metabolism > Lipid metabolism

[Reactions]
(6Z,9Z,12Z,15Z,18Z,21Z)-3-Oxotetracosahexaenoyl-CoA => (4Z,7Z,10Z,13Z,16Z,19Z)-Docosahexaenoyl-CoA. (4Z,7Z,10Z,13Z,16Z,19Z)-Docosahexaenoyl-CoA + Acetyl-CoA <=> CoA + (6Z,9Z,12Z,15Z,18Z,21Z)-3-Oxotetracosahexaenoyl-CoA (R07937, EC 2.3.1.16, 2.3.1.176). Catalysed by acetyl-CoA acyltransferase 1: PLICBS_005960 (28884747), PLICBS_007616 (28886120), PLICBS_010457 (28891475); sterol carrier protein 2: PLICBS_009278 (28888856).
(6Z,9Z,12Z,15Z,18Z)-3-Oxotetracosapentaenoyl-CoA => (4Z,7Z,10Z,13Z,16Z)-Docosapentaenoyl-CoA. (4Z,7Z,10Z,13Z,16Z)-Docosapentaenoyl-CoA + Acetyl-CoA <=> CoA + (6Z,9Z,12Z,15Z,18Z)-3-Oxotetracosapentaenoyl-CoA (R07953, EC 2.3.1.16, 2.3.1.176). Catalysed by acetyl-CoA acyltransferase 1: PLICBS_005960, PLICBS_007616, PLICBS_010457; sterol carrier protein 2: PLICBS_009278.
Palmitoyl-CoA => 3-Oxostearoyl-CoA + CO2 + CoA. Malonyl-CoA + Palmitoyl-CoA <=> 3-Oxostearoyl-CoA + CoA + CO2 (R07758, EC 2.3.1.199). Catalysed by fatty acid elongase 3: PLICBS_009412 (28890076).
3-Oxostearoyl-CoA + NADPH + H+ => NADP+ + 3-Hydroxyoctadecanoyl-CoA. 3-Oxostearoyl-CoA + NADPH + H+ <=> 3-Hydroxyoctadecanoyl-CoA + NADP+ (R07759, EC 1.1.1.330). Catalysed by 17beta-estradiol 17-dehydrogenase / very-long-chain 3-oxoacyl-CoA reductase: PLICBS_000446 (28883605), PLICBS_006616 (28892647).
3-Hydroxyoctadecanoyl-CoA => (2E)-Octadecenoyl-CoA. 3-Hydroxyoctadecanoyl-CoA <=> (2E)-Octadecenoyl-CoA + H2O (R07760, EC 4.2.1.134). Catalysed by very-long-chain (3R)-3-hydroxyacyl-CoA dehydratase: PLICBS_002974 (28887741).
NADPH + H+ + (2E)-Octadecenoyl-CoA => Stearoyl-CoA. (2E)-Octadecenoyl-CoA + NADPH + H+ <=> Stearoyl-CoA + NADP+ (R07761, EC 1.3.1.93). Catalysed by very-long-chain enoyl-CoA reductase: PLICBS_008303 (28889236).
Stearoyl-CoA => Oleoyl-CoA. Stearoyl-CoA + 2 Ferrocytochrome b5 + Oxygen + 2 H+ <=> Oleoyl-CoA + 2 Ferricytochrome b5 + 2 H2O (R02222, EC 1.14.19.1). Catalysed by stearoyl-CoA desaturase (Delta-9 desaturase): PLICBS_003595 (28888400).
Links Oleoyl-CoA and Linoleoyl-CoA. Oleoyl-CoA + 2 Ferrocytochrome b5 + Oxygen + 2 H+ <=> Linoleoyl-CoA + 2 Ferricytochrome b5 + 2 H2O (R11043, EC 1.14.19.6). Catalysed by omega-6 fatty acid desaturase / acyl-lipid omega-6 desaturase (Delta-12 desaturase): PLICBS_000183 (28892358).
Links Linoleoyl-CoA and (9Z,12Z,15Z)-Octadecatrienoyl-CoA. Linoleoyl-CoA + 2 Ferrocytochrome b5 + Oxygen + 2 H+ <=> (9Z,12Z,15Z)-Octadecatrienoyl-CoA + 2 Ferricytochrome b5 + 2 H2O (R12205, EC 1.14.19.-). Catalysed by bifunctional Delta-12/omega-3 fatty acid desaturase: PLICBS_006409 (28892565).
Palmitoyl-CoA => Palmitoleoyl-CoA. Palmitoyl-CoA + 2 Ferrocytochrome b5 + Oxygen + 2 H+ <=> Palmitoleoyl-CoA + 2 Ferricytochrome b5 + 2 H2O (R12173, EC 1.14.19.1). Catalysed by stearoyl-CoA desaturase (Delta-9 desaturase): PLICBS_003595.

[Modules complete in this genome]
Fatty acid elongation in endoplasmic reticulum (M00415)
